Organism: Rickenella mellea. Proteins placed by automatic annotation (unreviewed entries).

Other members. Genes: BD410DRAFT_722899 (A0A4Y7Q4W4), BD410DRAFT_784492 (A0A4Y7QCU5)

Pathway: fatty acid beta-oxidation (lipid metabolism) in Rickenella mellea.
